Amino sugar and nucleotide sugar metabolism in Delphinapterus leucas
Subsystem of 9749 (GEMsforTrophicLevels), a genome-scale metabolic model of Delphinapterus leucas. It holds 38 reactions and 30 genes.

1. HMR_3986
   2 chitin-component + H2O → chitobiose  (extracellular)
   Genes: LOC111179914
   Evidence: PMID 17267599

2. HMR_3988, EC 3.2.1.52
   chitobiose + H2O → 2 N-acetylglucosamine  (lysosome)
   Genes: HEXA or HEXD or HEXB
   Evidence: PMID 10481922, 2423070, 6219664, 758959

3. UDP-D-Glucuronate Carboxy-Lyase (UDP-D-Xylose-Forming), EC 4.1.1.35
   H+ + UDP-glucuronate → CO2 + UDP-xylose  (endoplasmic reticulum)
   Genes: UXS1
   Evidence: PMID 11877387

4. HMR_4494, EC 2.7.1.1
   ATP + glucosamine → ADP + glucosamine-6-phosphate + H+  (cytosol)
   Genes: GCK or HK1 or LOC111183455 or LOC111169843 or HK2
   Evidence: PMID 16906315, 7061426, 7150652, 8717435

5. HMR_4299, EC 3.5.99.6
   glucosamine-6-phosphate + H2O → fructose-6-phosphate + H+ + NH3  (cytosol)
   Genes: GNPDA1 or GNPDA2
   Evidence: PMID 10481053, 12965206, 14484386, 7577655

6. HMR_4300, EC 2.6.1.16
   fructose-6-phosphate + glutamine → glucosamine-6-phosphate + glutamate  (cytosol)
   Genes: GFPT1 or GFPT2
   Evidence: PMID 10806197, 1247594

7. HMR_4628, EC 2.3.1.4
   acetyl-CoA + glucosamine-6-phosphate → CoA + H+ + N-acetylglucosamine-6-phosphate  (cytosol)
   Genes: GNPNAT1
   Evidence: PMID 10777580, 13428743, 2390284

8. HMR_4629, EC 3.5.1.25
   H2O + N-acetylglucosamine-6-phosphate → acetate + glucosamine-6-phosphate  (cytosol)
   Genes: AMDHD2

9. HMR_4631, EC 5.4.2.3
   N-acetylglucosamine-6-phosphate → N-acetylglucosamine-1-phosphate  (cytosol)
   Genes: PGM3
   Evidence: PMID 11004509, 1149741

10. HMR_4158, EC 2.7.7.23
   H+ + N-acetylglucosamine-1-phosphate + UTP → PPi + UDP-N-acetylglucosamine  (cytosol)
   Genes: UAP1L1 or UAP1
   Evidence: PMID 6303311

11. HMR_4159, EC 5.1.3.7
   UDP-N-acetyl-D-galactosamine ⇌ UDP-N-acetylglucosamine  (cytosol)
   Genes: GALE
   Evidence: PMID 11841944, 2820646, 656081

12. HMR_4526, EC 5.1.3.14
   H2O + UDP-N-acetylglucosamine → H+ + N-acetyl-D-mannosamine + UDP  (cytosol)
   Genes: GNE
   Evidence: PMID 10431835, 15748884, 3740419, 4337336, 5063602, 5417402, 9305887, 9305888

13. HMR_4527, EC 5.1.3.8
   N-acetyl-D-mannosamine ⇌ N-acetylglucosamine  (cytosol)
   Genes: RENBP
   Evidence: PMID 10502668, 11098137, 3977862, 3995085, 6303311, 9990133

14. HMR_4524, EC 2.7.1.59
   ATP + N-acetylglucosamine → ADP + H+ + N-acetylglucosamine-6-phosphate  (cytosol)
   Genes: NAGK
   Evidence: PMID 10824116, 9523722

15. HMR_4528, EC 2.7.1.60
   ATP + N-acetyl-D-mannosamine → ADP + H+ + N-acetylmannosamine-6-phosphate  (cytosol)
   Genes: GNE
   Evidence: PMID 10431835, 6303311

16. HMR_4529, EC 2.5.1.56, 2.5.1.57
   H2O + N-acetylmannosamine-6-phosphate + PEP → N-acetylneuraminate-9-phosphate + Pi  (cytosol)
   Genes: NANS
   Evidence: PMID 10749855, 11886839, 3977862, 6093772

17. HMR_4530, EC 3.1.3.29
   H2O + N-acetylneuraminate-9-phosphate → N-acetylneuraminate + Pi  (cytosol)
   Genes: NANP
   Evidence: PMID 16237198, 6093772, 6651781

18. HMR_4531, EC 1.14.18.2
   H+ + N-acetylneuraminate + NADH + O2 → H2O + NAD+ + neungc  (cytosol)
   Evidence: PMID 11522391, 12192086

19. HMR_4532, EC 2.7.7.43
   CMP-neuNGc + PPi ⇌ CTP + neungc  (cytosol)
   Genes: CMAS
   Evidence: PMID 1577759, 422125, 4288894, 4803836, 9689047

20. HMR_8377, EC 2.7.7.43
   CTP + N-acetylneuraminate → CMP-N-acetylneuraminate + PPi  (cytosol)
   Genes: CMAS

21. HMR_8373
   N-acetyl-D-mannosamine + pyruvate ⇌ N-acetylneuraminate  (cytosol)
   Genes: NPL

22. HMR_4525, EC 5.1.3.14
   H2O + UDP-N-acetylglucosamine → H+ + N-acetyl-D-mannosamine + UDP  (endoplasmic reticulum)
   Genes: GNE
   Evidence: PMID 10431835, 15748884, 3740419, 4337336, 5063602, 5417402, 9305887, 9305888

23. HMR_4533, EC 1.14.18.2
   CMP-neuNGc + H2O + NAD+ → CMP-N-acetylneuraminate + H+ + NADH + O2  (cytosol)
   Evidence: PMID 11211935, 2249689, 8112313

24. HMR_4534, EC 1.14.18.2
   CMP-neuNGc + H2O + NADP+ → CMP-N-acetylneuraminate + H+ + NADPH + O2  (cytosol)
   Evidence: PMID 10052592, 1964451, 2249689

25. HMR_4536, EC 2.7.7.43
   CMP-N-acetylneuraminate + PPi ⇌ CTP + N-acetylneuraminate  (nucleus)
   Genes: CMAS
   Evidence: PMID 6084482, 9689047

26. HMR_7696
   dTTP + glucose-1-phosphate + H+ → dTDP-glucose + PPi  (cytosol)

27. HMR_7697, EC 4.2.1.46
   dTDP-glucose → 4,6-dideoxy-4-oxo-dTDP-D-glucose + H2O  (cytosol)
   Genes: TGDS

28. HMR_8674
   4,6-dideoxy-4-oxo-dTDP-D-glucose → dTDP-4-dehydro-6-deoxy-L-mannose  (cytosol)

29. HMR_8675
   dTDP-4-dehydro-6-deoxy-L-mannose + H+ + NADPH → dTDP-6-deoxy-L-mannose + NADP+  (cytosol)

30. HMR_7698, EC 5.1.3.2
   dTDP-galactose ⇌ dTDP-glucose  (cytosol)
   Genes: GALE

31. HMR_8366
   ATP + N-acetylgalactosamine → ADP + H+ + N-acetylgalactosamine-1-phosphate  (cytosol)

32. HMR_8368
   H+ + N-acetylgalactosamine-1-phosphate + UTP → PPi + UDP-N-acetyl-D-galactosamine  (cytosol)

33. HMR_8367
   ITP + N-acetylgalactosamine → H+ + IDP + N-acetylgalactosamine-1-phosphate  (cytosol)

34. HMR_8371
   H2O + mannose-6-phosphate + PEP → 3-deoxy-D-glycero-D-galacto-2-nonulosonic acid-9-phosphate + Pi  (cytosol)
   Genes: NANS

35. HMR_8372
   3-deoxy-D-glycero-D-galacto-2-nonulosonic acid-9-phosphate + H2O → 3-deoxy-D-glycero-D-galacto-2-nonulosonic acid + Pi  (cytosol)

36. HMR_8375, EC 3.2.1.14
   chitin-component + H2O → N-acetylglucosamine  (cytosol)
   Genes: MANSC1 or CHI3L1 or LOC111179914

37. HMR_8376, EC 3.2.1.14
   chitin-component + H2O → N-acetylglucosamine  (extracellular)
   Genes: LOC111179914

38. HMR_8672, EC 4.1.1.35
   H+ + UDP-glucuronate → CO2 + UDP-xylose  (Golgi apparatus)
   Genes: UXS1

Genes: LOC111179914, HEXA, HEXD, HEXB, UXS1, UAP1L1, UAP1, GALE, GNPDA1, GNPDA2, GFPT1, GFPT2, GCK, HK1, LOC111183455, LOC111169843, HK2, NAGK, GNE, RENBP, NANS, NANP, CMAS, GNPNAT1, AMDHD2, PGM3, TGDS, NPL, MANSC1, CHI3L1